EMBL GEMs Castellaniella caeni NBRC 101664: Aromatic Compounds Degradation, B Ketoadipate pathway
Organism: Castellaniella caeni NBRC 101664
5 reactions and 5 genes.
The model file names no subsystems; reactions are grouped by the subsystem or pathway that their identifiers have in BiGG, VMH, KEGG or MetaCyc, so a group may be only a fragment of its pathway.

1. Protocatechuate 3 4 dioxygenase, EC 1.13.11.3
   O2 + 3,4-Dihydroxybenzoate -> 2 H+ + Cis,cis-Butadiene-1,2,4-tricarboxylate  (cytosol)

2. MUCCY kt, EC 5.5.1.2
   H+ + Cis,cis-Butadiene-1,2,4-tricarboxylate -> 4-Carboxymuconolactone  (cytosol)
   Genes: WP_066457172.1

3. 4CMLCL kt, EC 4.1.1.44
   H+ + 4-Carboxymuconolactone -> CO2 + 5-Oxo-4,5-dihydrofuran-2-acetate  (cytosol)
   Genes: WP_066457910.1

4. 3-oxoadipate enol-lactone hydrolase, EC 3.1.1.24
   H2O + 5-Oxo-4,5-dihydrofuran-2-acetate -> H+ + 3-Oxoadipate  (cytosol)
   Genes: WP_066457213.1

5. 3-oxoadipate CoA-transferase, EC 2.8.3.6
   Succinyl-CoA + 3-Oxoadipate -> 3-Oxoadipyl-CoA + Succinate  (cytosol)
   Genes: WP_066454434.1 and WP_066454437.1

Genes: WP_066454434.1, WP_066454437.1, WP_066457910.1, WP_066457172.1, WP_066457213.1